Alanine, aspartate and glutamate metabolism in unclassified Oscillibacter (metagenomic species pangenome msp_1469)
Subsystem of Gut microbiome atlas model msp_1469, a genome-scale metabolic model of unclassified Oscillibacter (metagenomic species pangenome msp_1469). It holds 5 reactions.
The model file names no subsystems; reactions are grouped by the subsystem or pathway that their identifiers have in BiGG, VMH, KEGG or MetaCyc, so a group may be only a fragment of its pathway.

reaction | equation | compartment | EC | gene rule | PMID
rxn00260: L-Aspartate:2-oxoglutarate aminotransferase | 2-Oxoglutarate + L-Aspartate <=> L-Glutamate + Oxaloacetate | cytosol | 2.6.1.1 | - | -
rxn00187: L-Glutamate:ammonia ligase (ADP-forming) | ATP + NH3 + L-Glutamate => ADP + Phosphate + L-Glutamine + H+ | cytosol | 6.3.1.2 | - | -
rxn00555: L-Glutamine:D-fructose-6-phosphate aminotransferase (hexose | L-Glutamine + D-fructose-6-phosphate => L-Glutamate + D-Glucosamine phosphate | cytosol | 2.6.1.16 | - | -
rxn01204: 4-Aminobutanoate:2-oxoglutarate aminotransferase | 2-Oxoglutarate + GABA <=> L-Glutamate + 4-Oxobutanoate | cytosol | 2.6.1.19 | - | -
rxn00340: L-Aspartate:ammonia ligase (AMP-forming) | ATP + NH3 + L-Aspartate => PPi + AMP + L-Asparagine | cytosol | 6.3.1.1 | - | -